pterocarpan phytoalexins modification (maackiain, medicarpin, pisatin, phaseollin) in Penicillium polonicum
Subsystem of Ppolonicum (Penicillium-GEMs), a genome-scale metabolic model of Penicillium polonicum. It holds 3 reactions and 3 genes.
The model file names no subsystems; reactions are grouped by the subsystem or pathway that their identifiers have in BiGG, VMH, KEGG or MetaCyc, so a group may be only a fragment of its pathway.

1. medicarpin monooxygenase (RXN-16216)
   (-)-medicarpin + NAD(P)H + oxygen + H+ -> NAD(P)+ + 1alpha-hydroxy-medicarpin + H2O  (CCO-CYTOSOL)
   Genes: PENSP4T00000000250

2. maackiain monooxygenase (RXN-16215)
   oxygen + NAD(P)H + H+ + (-)-maackiain -> 1alpha-hydroxy-maackiain + H2O + NAD(P)+  (CCO-CYTOSOL)
   Genes: PENSP4T00000000250

3. no name ENZRXN-23584 (RXN-16217)
   H+ + oxygen + (+)-pisatin + NAD(P)H -> NAD(P)+ + formaldehyde + (+)-6a-hydroxymaackiain + H2O  (CCO-CYTOSOL)
   Genes: PENSP4T00000004265 or PENSP4T00000004515